Migut.I00708 targets
Mimulus guttatus, PlantRegMap

Method: promoter motif matches that lie in conserved elements or pass the FunTFBS conservation filter

Targets with a functional binding site (FunTFBS) (705):
Migut.M00421 Migut.L01079 Migut.H00604 Migut.G00366 Migut.L01148 Migut.L01737 Migut.K01515 Migut.M01710 Migut.K00758 Migut.G00734 Migut.H02302 Migut.K01288 Migut.D02368 Migut.F00340 Migut.K00230 Migut.H00078 Migut.A01200 Migut.L00031 Migut.H01221 Migut.M02008 Migut.D02435 Migut.K00156 Migut.N00135 Migut.B00808 Migut.C00552
Migut.F01076 Migut.M01175 Migut.N00045 Migut.O00215 Migut.M01929 Migut.C00204 Migut.N02321 Migut.D00780 Migut.N00753 Migut.H00594 Migut.E01685 Migut.G00268 Migut.N00653 Migut.N02610 Migut.H02323 Migut.K01117 Migut.E00858 Migut.N01835 Migut.H00828 Migut.M00679 Migut.N01196 Migut.G00234 Migut.L00746 Migut.G00123 Migut.F01983
Migut.N03172 Migut.F00693 Migut.L00603 Migut.E00402 Migut.E01395 Migut.J00879 Migut.O00440 Migut.H00234 Migut.O00326 Migut.D01469 Migut.B00493 Migut.E01007 Migut.J01096 Migut.L01512 Migut.H01415 Migut.J01443 Migut.M00391 Migut.B01651 Migut.G00125 Migut.F02120 Migut.C01210 Migut.L01524 Migut.N02443 Migut.N01051 Migut.F00726
Migut.E00302 Migut.H02358 Migut.E01679 Migut.H00361 Migut.D01137 Migut.D01023 Migut.K01443 Migut.M01443 Migut.H01482 Migut.N02505 Migut.I00602 Migut.B00826 Migut.H02348 Migut.D02319 Migut.A01156 Migut.N00337 Migut.J01692 Migut.C01320 Migut.E00911 Migut.H01918 Migut.J00949 Migut.H01604 Migut.K00407 Migut.F01840 Migut.D02145
Migut.E01777 Migut.J01532 Migut.M01565 Migut.H02043 Migut.F01530 Migut.H01152 Migut.J01232 Migut.G00909 Migut.J01757 Migut.I01061 Migut.L00109 Migut.D00246 Migut.B00188 Migut.I00105 Migut.N03003 Migut.H00226 Migut.B01241 Migut.N02751 Migut.M01029 Migut.J00592 Migut.J01290 Migut.L00545 Migut.F00276 Migut.D02064 Migut.L01987
Migut.A01147 Migut.H01964 Migut.M01742 Migut.M00062 Migut.N01943 Migut.K00662 Migut.L01394 Migut.L00219 Migut.N00016 Migut.N01247 Migut.H01572 Migut.O00333 Migut.L00305 Migut.K01218 Migut.A00053 Migut.B00245 Migut.D01674 Migut.D02447 Migut.N02437 Migut.C00464 Migut.N01237 Migut.N00724 Migut.M00428 Migut.L00580 Migut.L00535
Migut.F01368 Migut.F00469 Migut.N00911 Migut.H01334 Migut.G00163 Migut.F00255 Migut.J00062 Migut.N01030 Migut.F01000 Migut.A01220 Migut.N02807 Migut.F00353 Migut.M00756 Migut.J01156 Migut.B01720 Migut.K00889 Migut.B00661 Migut.B00030 Migut.N02833 Migut.H02031 Migut.N02760 Migut.M01518 Migut.I00248 Migut.E01260 Migut.D00591
Migut.B00203 Migut.L00112 Migut.L00854 Migut.B00397 Migut.L00770 Migut.F00685 Migut.B01558 Migut.C00028 Migut.H00960 Migut.N03070 Migut.B01238 Migut.E00622 Migut.B01000 Migut.O00279 Migut.C01167 Migut.L00846 Migut.D00605 Migut.I00724 Migut.O00569 Migut.B01829 Migut.H00320 Migut.H02309 Migut.E00780 Migut.J01155 Migut.H00402
Migut.H00795 Migut.H01916 Migut.L00048 Migut.D02486 Migut.E00821 Migut.L01388 Migut.J00170 Migut.N00530 Migut.O00076 Migut.B00341 Migut.B00567 Migut.N00952 Migut.N02697 Migut.N00593 Migut.F01736 Migut.G01183 Migut.E00136 Migut.O00339 Migut.F00933 Migut.B01063 Migut.A01240 Migut.M00610 Migut.A01217 Migut.E00021 Migut.G00316
Migut.E00964 Migut.N00300 Migut.D00019 Migut.A00954 Migut.F00012 Migut.N03037 Migut.I00682 Migut.E00878 Migut.K01470 Migut.N02797 Migut.M01171 Migut.N03302 Migut.B01370 Migut.H02203 Migut.H00984 Migut.J00272 Migut.F01278 Migut.N03273 Migut.F00792 Migut.G00907 Migut.I00235 Migut.H01150 Migut.N01039 Migut.K00627 Migut.B01565
Migut.B00475 Migut.H01010 Migut.H00187 Migut.O00588 Migut.F01082 Migut.M00643 Migut.A00200 Migut.L01535 Migut.F01002 Migut.D00992 Migut.N02461 Migut.N03055 Migut.C00905 Migut.G01305 Migut.M01002 Migut.M00658 Migut.N00186 Migut.K00229 Migut.J00977 Migut.I01073 Migut.H02502 Migut.M00185 Migut.C00045 Migut.M01680 Migut.L00719
Migut.H01254 Migut.D01758 Migut.H00117 Migut.N02830 Migut.M00424 Migut.A01010 Migut.N02000 Migut.M00319 Migut.E00706 Migut.K00635 Migut.B00449 Migut.H01652 Migut.J01633 Migut.J00850 Migut.J00719 Migut.A00232 Migut.D01450 Migut.I00124 Migut.J01314 Migut.K01452 Migut.E00194 Migut.N01744 Migut.O00244 Migut.H00491 Migut.G00367
Migut.B01642 Migut.F01136 Migut.E00428 Migut.C01102 Migut.E01757 Migut.O00179 Migut.C00262 Migut.J01734 Migut.J01120 Migut.L01086 Migut.F00164 Migut.N02836 Migut.G00289 Migut.H01440 Migut.G00442 Migut.I00434 Migut.H01929 Migut.B01165 Migut.I00231 Migut.E00492 Migut.D02408 Migut.B01608 Migut.I00569 Migut.I01037 Migut.H02272
Migut.C01182 Migut.A00799 Migut.D00229 Migut.I01099 Migut.B00782 Migut.G00086 Migut.C00787 Migut.C00743 Migut.C00199 Migut.F01759 Migut.J01753 Migut.E00879 Migut.B01404 Migut.A00585 Migut.A00894 Migut.E01741 Migut.F01425 Migut.F00699 Migut.F00254 Migut.J01241 Migut.N01542 Migut.L01334 Migut.N01945 Migut.O00250 Migut.D01269
Migut.L01562 Migut.L01860 Migut.D01427 Migut.M00642 Migut.D02032 Migut.C01081 Migut.D01630 Migut.L01511 Migut.L00049 Migut.C00948 Migut.L00158 Migut.K00818 Migut.J01777 Migut.K01421 Migut.L00136 Migut.C00029 Migut.M00429 Migut.N03056 Migut.A00961 Migut.N00671 Migut.B01402 Migut.D01138 Migut.K00219 Migut.B01490 Migut.B01175
Migut.B00160 Migut.F01919 Migut.E00836 Migut.B01032 Migut.E01543 Migut.N02194 Migut.C01075 Migut.F01698 Migut.N00717 Migut.D01529 Migut.F00838 Migut.E01409 Migut.E00176 Migut.K00837 Migut.C00845 Migut.N00703 Migut.H00211 Migut.F00683 Migut.F01788 Migut.H00508 Migut.J00476 Migut.D01581 Migut.A00960 Migut.G00490 Migut.O00490
Migut.D02459 Migut.D00195 Migut.N00762 Migut.M00071 Migut.H01387 Migut.I00583 Migut.L00302 Migut.H02318 Migut.N01509 Migut.I00256 Migut.O00200 Migut.M01482 Migut.N01086 Migut.C00195 Migut.B00716 Migut.N02714 Migut.A00078 Migut.K00755 Migut.A00227 Migut.N01574 Migut.N02462 Migut.D01277 Migut.N02860 Migut.F00706 Migut.K01281
Migut.K00923 Migut.F00688 Migut.K01483 Migut.E00220 Migut.D00966 Migut.H02388 Migut.F01718 Migut.L00516 Migut.I00747 Migut.F01124 Migut.D02292 Migut.I00693 Migut.L00324 Migut.J01756 Migut.C00205 Migut.N00030 Migut.K00458 Migut.J00266 Migut.H00208 Migut.B00208 Migut.K00921 Migut.D00287 Migut.F00942 Migut.D00715 Migut.N02430
Migut.L01320 Migut.I00050 Migut.D00266 Migut.J00978 Migut.B00751 Migut.A00828 Migut.N01105 Migut.N00632 Migut.D00589 Migut.H00409 Migut.F00198 Migut.B01783 Migut.C01397 Migut.D00938 Migut.F00794 Migut.O00198 Migut.N01466 Migut.M00309 Migut.H02172 Migut.B00447 Migut.C00079 Migut.A00146 Migut.I00883 Migut.B00129 Migut.N03193
Migut.H01094 Migut.H01831 Migut.M00043 Migut.E01048 Migut.D01132 Migut.I00217 Migut.G00264 Migut.G00478 Migut.N02465 Migut.E00424 Migut.K01079 Migut.D00725 Migut.H00333 Migut.G00376 Migut.M00607 Migut.N01215 Migut.J01580 Migut.F01800 Migut.C00511 Migut.L00682 Migut.N03104 Migut.H01108 Migut.K00376 Migut.H00785 Migut.C00622
Migut.N00637 Migut.D01617 Migut.B01493 Migut.F01438 Migut.H00591 Migut.G00806 Migut.J00260 Migut.C00952 Migut.E00115 Migut.H01846 Migut.L00421 Migut.E01496 Migut.K01280 Migut.J01374 Migut.N02638 Migut.F01622 Migut.H00833 Migut.G00017 Migut.D02342 Migut.L01805 Migut.B00312 Migut.D01060 Migut.C01378 Migut.M01455 Migut.M00982
Migut.L00947 Migut.K01228 Migut.L01248 Migut.M00776 Migut.M01989 Migut.K00949 Migut.B00473 Migut.N01224 Migut.F00550 Migut.N01423 Migut.K00578 Migut.D00511 Migut.D02300 Migut.H01403 Migut.D00816 Migut.D00599 Migut.H02075 Migut.E00408 Migut.J00317 Migut.D00950 Migut.F01846 Migut.M00637 Migut.F01101 Migut.B00945 Migut.H01876
Migut.O00351 Migut.E00864 Migut.F00010 Migut.D00625 Migut.M00973 Migut.M00716 Migut.L02055 Migut.D02521 Migut.A00051 Migut.B00961 Migut.H00863 Migut.L00552 Migut.B01482 Migut.M00262 Migut.F01626 Migut.N02233 Migut.N01896 Migut.N00652 Migut.E01584 Migut.N00862 Migut.D01988 Migut.E00594 Migut.A00115 Migut.I01100 Migut.D01379
Migut.I00909 Migut.B00139 Migut.C00978 Migut.L00536 Migut.E00246 Migut.A00386 Migut.J01684 Migut.D00089 Migut.B01512 Migut.L01382 Migut.N03303 Migut.K00667 Migut.N01976 Migut.L00166 Migut.L01865 Migut.L01425 Migut.D01082 Migut.B00351 Migut.N03035 Migut.C00537 Migut.M00988 Migut.J00902 Migut.D02358 Migut.A00752 Migut.D01400
Migut.C00612 Migut.H02234 Migut.J01776 Migut.G00119 Migut.D01063 Migut.D02303 Migut.M01453 Migut.A01205 Migut.J00374 Migut.I01176 Migut.H00756 Migut.F01757 Migut.D01907 Migut.G00717 Migut.C01106 Migut.A00757 Migut.K00875 Migut.F00779 Migut.E00738 Migut.B00434 Migut.C01066 Migut.E00501 Migut.B00164 Migut.H01205 Migut.N01512
Migut.M00122 Migut.D02315 Migut.J00473 Migut.B00925 Migut.F01876 Migut.B01019 Migut.C00918 Migut.E00573 Migut.K00272 Migut.B00243 Migut.B01555 Migut.J01859 Migut.H00308 Migut.H01333 Migut.N02177 Migut.H01587 Migut.C01309 Migut.B01423 Migut.G00622 Migut.F00681 Migut.J00305 Migut.J01793 Migut.M01976 Migut.G00084 Migut.F00278
Migut.N02132 Migut.N00948 Migut.K01043 Migut.N01279 Migut.E01022 Migut.E01796 Migut.L00521 Migut.N02173 Migut.E01504 Migut.E01725 Migut.F02118 Migut.L01985 Migut.D02009 Migut.C00041 Migut.C00206 Migut.A00189 Migut.D01578 Migut.J01327 Migut.C01379 Migut.N02246 Migut.F00174 Migut.G00512 Migut.N01393 Migut.L00673 Migut.M00107
Migut.F00024 Migut.F00552 Migut.K00406 Migut.N01617 Migut.H01421 Migut.M00638 Migut.E00591 Migut.C00039 Migut.I00849 Migut.I01177 Migut.M00485 Migut.B00737 Migut.D00592 Migut.D00680 Migut.N00733 Migut.L01353 Migut.I00779 Migut.F00775 Migut.D02454 Migut.F01684 Migut.G01150 Migut.D00596 Migut.M01297 Migut.D02394 Migut.N02990
Migut.G00759 Migut.F02043 Migut.C00155 Migut.A00077 Migut.D02462

Targets with a motif in a conserved element (1368):
Migut.A00042, Migut.A00061, Migut.A00086, Migut.A00090, Migut.A00095, Migut.A00118, Migut.A00119, Migut.A00122, Migut.A00145, Migut.A00147, Migut.A00173, Migut.A00199, Migut.A00214, Migut.A00215, Migut.A00293, Migut.A00300, Migut.A00301, Migut.A00330, Migut.A00356, Migut.A00410, Migut.A00461, Migut.A00477, Migut.A00502, Migut.A00536, Migut.A00597,
Migut.A00610, Migut.A00624, Migut.A00648, Migut.A00652, Migut.A00693, Migut.A00720, Migut.A00731, Migut.A00756, Migut.A00788, Migut.A00809, Migut.A00830, Migut.A00839, Migut.A00842, Migut.A00854, Migut.A00880, Migut.A00881, Migut.A00921, Migut.A00936, Migut.A00957, Migut.A00968, Migut.A00973, Migut.A01081, Migut.A01100, Migut.A01107, Migut.A01143,
Migut.A01196, Migut.A01241, Migut.A01245, Migut.B00073, Migut.B00075, Migut.B00097, Migut.B00101, Migut.B00102, Migut.B00118, Migut.B00190, Migut.B00230, Migut.B00288, Migut.B00291, Migut.B00310, Migut.B00315, Migut.B00342, Migut.B00345, Migut.B00368, Migut.B00372, Migut.B00385, Migut.B00389, Migut.B00402, Migut.B00403, Migut.B00407, Migut.B00418,
Migut.B00436, Migut.B00453, Migut.B00461, Migut.B00518, Migut.B00543, Migut.B00558, Migut.B00562, Migut.B00581, Migut.B00588, Migut.B00598, Migut.B00623, Migut.B00645, Migut.B00651, Migut.B00662, Migut.B00678, Migut.B00688, Migut.B00702, Migut.B00710, Migut.B00779, Migut.B00786, Migut.B00790, Migut.B00793, Migut.B00800, Migut.B00810, Migut.B00832,
Migut.B00872, Migut.B00880, Migut.B00881, Migut.B00888, Migut.B00915, Migut.B00987, Migut.B00991, Migut.B01001, Migut.B01064, Migut.B01066, Migut.B01084, Migut.B01111, Migut.B01137, Migut.B01156, Migut.B01197, Migut.B01220, Migut.B01319, Migut.B01356, Migut.B01368, Migut.B01400, Migut.B01411, Migut.B01418, Migut.B01424, Migut.B01438, Migut.B01454,
Migut.B01456, Migut.B01506, Migut.B01514, Migut.B01532, Migut.B01587, Migut.B01607, Migut.B01650, Migut.B01666, Migut.B01703, Migut.B01705, Migut.B01798, Migut.B01800, Migut.B01821, Migut.B01822, Migut.B01905, Migut.C00059, Migut.C00090, Migut.C00169, Migut.C00236, Migut.C00303, Migut.C00308, Migut.C00327, Migut.C00351, Migut.C00353, Migut.C00404,
Migut.C00411, Migut.C00412, Migut.C00418, Migut.C00509, Migut.C00524, Migut.C00544, Migut.C00562, Migut.C00567, Migut.C00625, Migut.C00629, Migut.C00632, Migut.C00633, Migut.C00662, Migut.C00678, Migut.C00687, Migut.C00699, Migut.C00738, Migut.C00778, Migut.C00785, Migut.C00786, Migut.C00791, Migut.C00796, Migut.C00814, Migut.C00848, Migut.C00855,
Migut.C00896, Migut.C00897, Migut.C00898, Migut.C00903, Migut.C00904, Migut.C00913, Migut.C00937, Migut.C00949, Migut.C00959, Migut.C00960, Migut.C00980, Migut.C00981, Migut.C00987, Migut.C01010, Migut.C01011, Migut.C01031, Migut.C01050, Migut.C01056, Migut.C01061, Migut.C01099, Migut.C01113, Migut.C01124, Migut.C01128, Migut.C01129, Migut.C01152,
Migut.C01244, Migut.C01265, Migut.C01275, Migut.C01276, Migut.C01285, Migut.C01307, Migut.C01341, Migut.D00062, Migut.D00107, Migut.D00109, Migut.D00136, Migut.D00222, Migut.D00223, Migut.D00228, Migut.D00239, Migut.D00273, Migut.D00292, Migut.D00305, Migut.D00352, Migut.D00359, Migut.D00375, Migut.D00379, Migut.D00381, Migut.D00387, Migut.D00418,
Migut.D00419, Migut.D00420, Migut.D00457, Migut.D00459, Migut.D00460, Migut.D00484, Migut.D00493, Migut.D00507, Migut.D00526, Migut.D00562, Migut.D00573, Migut.D00577, Migut.D00601, Migut.D00621, Migut.D00634, Migut.D00655, Migut.D00660, Migut.D00692, Migut.D00696, Migut.D00708, Migut.D00721, Migut.D00724, Migut.D00730, Migut.D00731, Migut.D00734,
Migut.D00740, Migut.D00758, Migut.D00767, Migut.D00775, Migut.D00820, Migut.D00843, Migut.D00846, Migut.D00884, Migut.D00934, Migut.D01017, Migut.D01024, Migut.D01035, Migut.D01037, Migut.D01047, Migut.D01071, Migut.D01074, Migut.D01086, Migut.D01108, Migut.D01109, Migut.D01139, Migut.D01190, Migut.D01196, Migut.D01223, Migut.D01236, Migut.D01264,
Migut.D01324, Migut.D01331, Migut.D01342, Migut.D01395, Migut.D01396, Migut.D01397, Migut.D01415, Migut.D01452, Migut.D01498, Migut.D01509, Migut.D01517, Migut.D01527, Migut.D01534, Migut.D01595, Migut.D01601, Migut.D01611, Migut.D01661, Migut.D01690, Migut.D01716, Migut.D01764, Migut.D01806, Migut.D01829, Migut.D01859, Migut.D01869, Migut.D01886,
Migut.D01892, Migut.D01895, Migut.D01913, Migut.D01924, Migut.D01942, Migut.D01957, Migut.D01964, Migut.D01993, Migut.D01999, Migut.D02049, Migut.D02052, Migut.D02063, Migut.D02080, Migut.D02083, Migut.D02162, Migut.D02178, Migut.D02198, Migut.D02203, Migut.D02222, Migut.D02229, Migut.D02248, Migut.D02278, Migut.D02296, Migut.D02329, Migut.D02340,
Migut.D02350, Migut.D02381, Migut.D02388, Migut.D02389, Migut.D02425, Migut.D02478, Migut.D02512, Migut.D02543, Migut.D02575, Migut.E00044, Migut.E00062, Migut.E00063, Migut.E00071, Migut.E00073, Migut.E00092, Migut.E00099, Migut.E00110, Migut.E00133, Migut.E00161, Migut.E00203, Migut.E00205, Migut.E00238, Migut.E00297, Migut.E00304, Migut.E00306,
Migut.E00326, Migut.E00367, Migut.E00369, Migut.E00400, Migut.E00403, Migut.E00410, Migut.E00441, Migut.E00482, Migut.E00525, Migut.E00542, Migut.E00568, Migut.E00576, Migut.E00587, Migut.E00592, Migut.E00630, Migut.E00655, Migut.E00657, Migut.E00662, Migut.E00671, Migut.E00672, Migut.E00686, Migut.E00696, Migut.E00741, Migut.E00781, Migut.E00802,
Migut.E00804, Migut.E00843, Migut.E00845, Migut.E00851, Migut.E00853, Migut.E00901, Migut.E00902, Migut.E00906, Migut.E00936, Migut.E00939, Migut.E00942, Migut.E00954, Migut.E00980, Migut.E01014, Migut.E01015, Migut.E01020, Migut.E01124, Migut.E01147, Migut.E01156, Migut.E01207, Migut.E01211, Migut.E01227, Migut.E01271, Migut.E01273, Migut.E01279,
Migut.E01356, Migut.E01371, Migut.E01381, Migut.E01386, Migut.E01408, Migut.E01412, Migut.E01420, Migut.E01469, Migut.E01528, Migut.E01529, Migut.E01540, Migut.E01564, Migut.E01582, Migut.E01595, Migut.E01637, Migut.E01643, Migut.E01671, Migut.E01684, Migut.E01702, Migut.E01715, Migut.E01716, Migut.E01731, Migut.E01793, Migut.E01794, Migut.F00011,
Migut.F00014, Migut.F00071, Migut.F00079, Migut.F00085, Migut.F00090, Migut.F00097, Migut.F00100, Migut.F00121, Migut.F00126, Migut.F00130, Migut.F00137, Migut.F00163, Migut.F00183, Migut.F00230, Migut.F00257, Migut.F00268, Migut.F00274, Migut.F00277, Migut.F00293, Migut.F00295, Migut.F00349, Migut.F00356, Migut.F00366, Migut.F00373, Migut.F00421,
Migut.F00425, Migut.F00432, Migut.F00452, Migut.F00478, Migut.F00501, Migut.F00524, Migut.F00547, Migut.F00554, Migut.F00567, Migut.F00586, Migut.F00591, Migut.F00599, Migut.F00619, Migut.F00620, Migut.F00636, Migut.F00640, Migut.F00697, Migut.F00698, Migut.F00701, Migut.F00718, Migut.F00728, Migut.F00765, Migut.F00788, Migut.F00826, Migut.F00836,
Migut.F00866, Migut.F00870, Migut.F00876, Migut.F01023, Migut.F01070, Migut.F01086, Migut.F01087, Migut.F01092, Migut.F01093, Migut.F01111, Migut.F01118, Migut.F01140, Migut.F01266, Migut.F01280, Migut.F01381, Migut.F01468, Migut.F01473, Migut.F01484, Migut.F01521, Migut.F01536, Migut.F01537, Migut.F01594, Migut.F01614, Migut.F01635, Migut.F01660,
Migut.F01664, Migut.F01683, Migut.F01686, Migut.F01702, Migut.F01715, Migut.F01752, Migut.F01771, Migut.F01772, Migut.F01783, Migut.F01812, Migut.F01820, Migut.F01855, Migut.F01859, Migut.F01890, Migut.F01907, Migut.F01961, Migut.F02008, Migut.F02054, Migut.F02061, Migut.F02097, Migut.F02100, Migut.F02108, Migut.F02109, Migut.G00019, Migut.G00027,
Migut.G00070, Migut.G00085, Migut.G00087, Migut.G00109, Migut.G00124, Migut.G00127, Migut.G00150, Migut.G00155, Migut.G00158, Migut.G00180, Migut.G00187, Migut.G00230, Migut.G00242, Migut.G00252, Migut.G00259, Migut.G00262, Migut.G00275, Migut.G00276, Migut.G00277, Migut.G00303, Migut.G00304, Migut.G00307, Migut.G00317, Migut.G00339, Migut.G00344,
Migut.G00350, Migut.G00354, Migut.G00389, Migut.G00394, Migut.G00400, Migut.G00408, Migut.G00422, Migut.G00445, Migut.G00453, Migut.G00468, Migut.G00492, Migut.G00493, Migut.G00499, Migut.G00500, Migut.G00526, Migut.G00527, Migut.G00555, Migut.G00572, Migut.G00573, Migut.G00584, Migut.G00586, Migut.G00594, Migut.G00629, Migut.G00630, Migut.G00645,
Migut.G00656, Migut.G00660, Migut.G00673, Migut.G00678, Migut.G00770, Migut.G00794, Migut.G00808, Migut.G00820, Migut.G00857, Migut.G00861, Migut.G00890, Migut.G00894, Migut.G00899, Migut.G00900, Migut.G00908, Migut.G00913, Migut.G00914, Migut.G00953, Migut.G00976, Migut.G00982, Migut.G01091, Migut.G01215, Migut.G01307, Migut.G01331, Migut.H00014,
Migut.H00021, Migut.H00024, Migut.H00042, Migut.H00054, Migut.H00059, Migut.H00135, Migut.H00157, Migut.H00158, Migut.H00173, Migut.H00174, Migut.H00179, Migut.H00209, Migut.H00232, Migut.H00233, Migut.H00242, Migut.H00252, Migut.H00264, Migut.H00310, Migut.H00322, Migut.H00349, Migut.H00350, Migut.H00351, Migut.H00398, Migut.H00411, Migut.H00415,
Migut.H00432, Migut.H00446, Migut.H00460, Migut.H00478, Migut.H00482, Migut.H00483, Migut.H00484, Migut.H00526, Migut.H00538, Migut.H00540, Migut.H00551, Migut.H00566, Migut.H00571, Migut.H00602, Migut.H00608, Migut.H00631, Migut.H00647, Migut.H00653, Migut.H00659, Migut.H00660, Migut.H00677, Migut.H00684, Migut.H00724, Migut.H00744, Migut.H00792,
Migut.H00839, Migut.H00848, Migut.H00851, Migut.H00852, Migut.H00864, Migut.H00901, Migut.H00988, Migut.H00990, Migut.H01007, Migut.H01018, Migut.H01022, Migut.H01023, Migut.H01024, Migut.H01026, Migut.H01078, Migut.H01117, Migut.H01118, Migut.H01119, Migut.H01132, Migut.H01158, Migut.H01162, Migut.H01200, Migut.H01219, Migut.H01274, Migut.H01276,
Migut.H01319, Migut.H01332, Migut.H01400, Migut.H01426, Migut.H01476, Migut.H01477, Migut.H01481, Migut.H01491, Migut.H01517, Migut.H01528, Migut.H01555, Migut.H01556, Migut.H01601, Migut.H01606, Migut.H01607, Migut.H01726, Migut.H01754, Migut.H01760, Migut.H01778, Migut.H01819, Migut.H01844, Migut.H01847, Migut.H01859, Migut.H01881, Migut.H01923,
Migut.H01927, Migut.H01941, Migut.H01949, Migut.H01965, Migut.H01970, Migut.H01992, Migut.H02030, Migut.H02055, Migut.H02120, Migut.H02151, Migut.H02238, Migut.H02249, Migut.H02260, Migut.H02266, Migut.H02317, Migut.H02320, Migut.H02327, Migut.H02364, Migut.H02369, Migut.H02375, Migut.H02376, Migut.H02395, Migut.H02437, Migut.H02446, Migut.H02462,
Migut.H02463, Migut.H02482, Migut.H02486, Migut.H02514, Migut.H02521, Migut.H02552, Migut.I00051, Migut.I00074, Migut.I00108, Migut.I00141, Migut.I00182, Migut.I00196, Migut.I00219, Migut.I00233, Migut.I00241, Migut.I00243, Migut.I00263, Migut.I00272, Migut.I00285, Migut.I00289, Migut.I00293, Migut.I00362, Migut.I00406, Migut.I00456, Migut.I00474,
Migut.I00519, Migut.I00533, Migut.I00549, Migut.I00553, Migut.I00555, Migut.I00567, Migut.I00580, Migut.I00593, Migut.I00600, Migut.I00656, Migut.I00683, Migut.I00696, Migut.I00708, Migut.I00734, Migut.I00748, Migut.I00749, Migut.I00751, Migut.I00764, Migut.I00765, Migut.I00878, Migut.I00891, Migut.I00897, Migut.I00910, Migut.I00913, Migut.I01012,
Migut.I01023, Migut.I01024, Migut.I01051, Migut.I01052, Migut.I01056, Migut.I01067, Migut.I01087, Migut.I01132, Migut.I01191, Migut.I01197, Migut.I01199, Migut.I01201, Migut.I01216, Migut.J00047, Migut.J00053, Migut.J00057, Migut.J00059, Migut.J00073, Migut.J00082, Migut.J00099, Migut.J00190, Migut.J00199, Migut.J00205, Migut.J00238, Migut.J00273,
Migut.J00330, Migut.J00334, Migut.J00352, Migut.J00362, Migut.J00373, Migut.J00387, Migut.J00388, Migut.J00407, Migut.J00409, Migut.J00430, Migut.J00436, Migut.J00439, Migut.J00516, Migut.J00543, Migut.J00545, Migut.J00577, Migut.J00578, Migut.J00591, Migut.J00599, Migut.J00637, Migut.J00640, Migut.J00715, Migut.J00724, Migut.J00750, Migut.J00782,
Migut.J00787, Migut.J00788, Migut.J00842, Migut.J00845, Migut.J00846, Migut.J00849, Migut.J00858, Migut.J00908, Migut.J00914, Migut.J00915, Migut.J00916, Migut.J00938, Migut.J00984, Migut.J01030, Migut.J01033, Migut.J01051, Migut.J01099, Migut.J01136, Migut.J01204, Migut.J01219, Migut.J01304, Migut.J01306, Migut.J01309, Migut.J01326, Migut.J01345,
Migut.J01421, Migut.J01422, Migut.J01426, Migut.J01467, Migut.J01468, Migut.J01476, Migut.J01477, Migut.J01525, Migut.J01545, Migut.J01595, Migut.J01602, Migut.J01609, Migut.J01655, Migut.J01660, Migut.J01670, Migut.J01695, Migut.J01737, Migut.J01758, Migut.J01782, Migut.J01818, Migut.J01839, Migut.J01847, Migut.J01855, Migut.J01856, Migut.J01878,
Migut.J01888, Migut.K00013, Migut.K00014, Migut.K00015, Migut.K00018, Migut.K00024, Migut.K00038, Migut.K00045, Migut.K00057, Migut.K00074, Migut.K00075, Migut.K00083, Migut.K00089, Migut.K00096, Migut.K00115, Migut.K00117, Migut.K00136, Migut.K00145, Migut.K00162, Migut.K00176, Migut.K00183, Migut.K00205, Migut.K00250, Migut.K00264, Migut.K00308,
Migut.K00309, Migut.K00310, Migut.K00325, Migut.K00335, Migut.K00391, Migut.K00405, Migut.K00437, Migut.K00468, Migut.K00470, Migut.K00471, Migut.K00519, Migut.K00528, Migut.K00543, Migut.K00552, Migut.K00580, Migut.K00586, Migut.K00608, Migut.K00615, Migut.K00622, Migut.K00687, Migut.K00724, Migut.K00734, Migut.K00735, Migut.K00754, Migut.K00762,
Migut.K00766, Migut.K00827, Migut.K00833, Migut.K00856, Migut.K00863, Migut.K00897, Migut.K00924, Migut.K01010, Migut.K01018, Migut.K01041, Migut.K01044, Migut.K01048, Migut.K01054, Migut.K01057, Migut.K01137, Migut.K01141, Migut.K01145, Migut.K01156, Migut.K01181, Migut.K01215, Migut.K01224, Migut.K01233, Migut.K01237, Migut.K01277, Migut.K01283,
Migut.K01342, Migut.K01368, Migut.K01372, Migut.K01377, Migut.K01380, Migut.K01392, Migut.K01427, Migut.K01440, Migut.K01466, Migut.K01473, Migut.K01516, Migut.L00004, Migut.L00100, Migut.L00152, Migut.L00214, Migut.L00241, Migut.L00243, Migut.L00244, Migut.L00318, Migut.L00344, Migut.L00364, Migut.L00373, Migut.L00414, Migut.L00443, Migut.L00450,
Migut.L00452, Migut.L00473, Migut.L00496, Migut.L00497, Migut.L00498, Migut.L00502, Migut.L00509, Migut.L00520, Migut.L00528, Migut.L00532, Migut.L00539, Migut.L00561, Migut.L00567, Migut.L00579, Migut.L00582, Migut.L00613, Migut.L00638, Migut.L00639, Migut.L00672, Migut.L00690, Migut.L00706, Migut.L00759, Migut.L00764, Migut.L00765, Migut.L00782,
Migut.L00803, Migut.L00819, Migut.L00821, Migut.L00848, Migut.L00886, Migut.L00888, Migut.L00909, Migut.L00948, Migut.L00949, Migut.L00975, Migut.L01016, Migut.L01058, Migut.L01065, Migut.L01074, Migut.L01075, Migut.L01160, Migut.L01282, Migut.L01354, Migut.L01357, Migut.L01365, Migut.L01377, Migut.L01378, Migut.L01385, Migut.L01390, Migut.L01392,
Migut.L01393, Migut.L01411, Migut.L01430, Migut.L01447, Migut.L01485, Migut.L01488, Migut.L01526, Migut.L01548, Migut.L01571, Migut.L01575, Migut.L01588, Migut.L01591, Migut.L01594, Migut.L01615, Migut.L01619, Migut.L01641, Migut.L01653, Migut.L01656, Migut.L01673, Migut.L01683, Migut.L01689, Migut.L01738, Migut.L01746, Migut.L01761, Migut.L01766,
Migut.L01779, Migut.L01793, Migut.L01815, Migut.L01816, Migut.L01821, Migut.L01833, Migut.L01834, Migut.L01835, Migut.L01836, Migut.L01837, Migut.L01877, Migut.L01916, Migut.L01923, Migut.L01942, Migut.L01988, Migut.L02007, Migut.L02043, Migut.L02048, Migut.M00010, Migut.M00022, Migut.M00025, Migut.M00030, Migut.M00053, Migut.M00063, Migut.M00082,
Migut.M00088, Migut.M00089, Migut.M00115, Migut.M00142, Migut.M00149, Migut.M00159, Migut.M00201, Migut.M00240, Migut.M00294, Migut.M00296, Migut.M00311, Migut.M00314, Migut.M00315, Migut.M00317, Migut.M00320, Migut.M00341, Migut.M00436, Migut.M00444, Migut.M00454, Migut.M00472, Migut.M00477, Migut.M00482, Migut.M00497, Migut.M00499, Migut.M00511,
Migut.M00517, Migut.M00533, Migut.M00547, Migut.M00567, Migut.M00576, Migut.M00594, Migut.M00598, Migut.M00636, Migut.M00640, Migut.M00645, Migut.M00648, Migut.M00652, Migut.M00661, Migut.M00668, Migut.M00715, Migut.M00729, Migut.M00768, Migut.M00774, Migut.M00799, Migut.M00800, Migut.M00836, Migut.M00874, Migut.M00886, Migut.M00887, Migut.M00903,
Migut.M00914, Migut.M00916, Migut.M00919, Migut.M00920, Migut.M00926, Migut.M01011, Migut.M01013, Migut.M01015, Migut.M01097, Migut.M01116, Migut.M01117, Migut.M01121, Migut.M01188, Migut.M01225, Migut.M01234, Migut.M01239, Migut.M01288, Migut.M01304, Migut.M01319, Migut.M01326, Migut.M01332, Migut.M01348, Migut.M01414, Migut.M01428, Migut.M01433,
Migut.M01468, Migut.M01475, Migut.M01562, Migut.M01579, Migut.M01599, Migut.M01617, Migut.M01621, Migut.M01626, Migut.M01653, Migut.M01659, Migut.M01670, Migut.M01708, Migut.M01709, Migut.M01738, Migut.M01767, Migut.M01824, Migut.M01829, Migut.M01838, Migut.M01848, Migut.M01850, Migut.M01885, Migut.M01921, Migut.M01922, Migut.M01925, Migut.M01963,
Migut.M01975, Migut.M01992, Migut.N00031, Migut.N00071, Migut.N00081, Migut.N00109, Migut.N00150, Migut.N00183, Migut.N00184, Migut.N00187, Migut.N00192, Migut.N00196, Migut.N00200, Migut.N00212, Migut.N00225, Migut.N00240, Migut.N00287, Migut.N00296, Migut.N00313, Migut.N00318, Migut.N00344, Migut.N00368, Migut.N00394, Migut.N00397, Migut.N00402,
Migut.N00415, Migut.N00416, Migut.N00450, Migut.N00453, Migut.N00455, Migut.N00471, Migut.N00472, Migut.N00473, Migut.N00519, Migut.N00521, Migut.N00525, Migut.N00546, Migut.N00613, Migut.N00619, Migut.N00643, Migut.N00644, Migut.N00669, Migut.N00672, Migut.N00711, Migut.N00763, Migut.N00770, Migut.N00774, Migut.N00776, Migut.N00793, Migut.N00795,
Migut.N00798, Migut.N00879, Migut.N00882, Migut.N00922, Migut.N00923, Migut.N00944, Migut.N00969, Migut.N01063, Migut.N01094, Migut.N01121, Migut.N01152, Migut.N01162, Migut.N01169, Migut.N01174, Migut.N01180, Migut.N01185, Migut.N01241, Migut.N01263, Migut.N01311, Migut.N01331, Migut.N01339, Migut.N01444, Migut.N01468, Migut.N01479, Migut.N01483,
Migut.N01484, Migut.N01535, Migut.N01555, Migut.N01612, Migut.N01640, Migut.N01649, Migut.N01659, Migut.N01664, Migut.N01703, Migut.N01717, Migut.N01771, Migut.N01783, Migut.N01822, Migut.N01829, Migut.N01834, Migut.N01845, Migut.N01860, Migut.N01863, Migut.N01864, Migut.N01865, Migut.N01933, Migut.N01942, Migut.N01979, Migut.N01987, Migut.N01997,
Migut.N02012, Migut.N02020, Migut.N02037, Migut.N02044, Migut.N02079, Migut.N02090, Migut.N02123, Migut.N02140, Migut.N02154, Migut.N02196, Migut.N02198, Migut.N02205, Migut.N02240, Migut.N02243, Migut.N02281, Migut.N02298, Migut.N02301, Migut.N02380, Migut.N02392, Migut.N02431, Migut.N02452, Migut.N02525, Migut.N02600, Migut.N02620, Migut.N02631,
Migut.N02640, Migut.N02684, Migut.N02689, Migut.N02696, Migut.N02710, Migut.N02725, Migut.N02732, Migut.N02754, Migut.N02788, Migut.N02828, Migut.N02837, Migut.N02911, Migut.N02931, Migut.N02941, Migut.N02957, Migut.N02958, Migut.N02995, Migut.N03042, Migut.N03043, Migut.N03065, Migut.N03091, Migut.N03137, Migut.N03148, Migut.N03162, Migut.N03190,
Migut.N03191, Migut.N03207, Migut.N03218, Migut.N03232, Migut.N03257, Migut.N03258, Migut.N03260, Migut.N03290, Migut.N03321, Migut.N03322, Migut.N03328, Migut.N03340, Migut.N03368, Migut.O00005, Migut.O00024, Migut.O00112, Migut.O00150, Migut.O00210, Migut.O00224, Migut.O00235, Migut.O00263, Migut.O00278, Migut.O00293, Migut.O00304, Migut.O00335,
Migut.O00340, Migut.O00371, Migut.O00410, Migut.O00419, Migut.O00424, Migut.O00425, Migut.O00450, Migut.O00474, Migut.O00519, Migut.O00564, Migut.O00568, Migut.O00573, Migut.O00582, Migut.O00597, Migut.O00599, Migut.O00603, Migut.O00610, Migut.O00616
